L-tryptophan degradation via kynurenine pathway in Actinoplanes teichomyceticus

Class: Amino-acid degradation. Proteins placed by automatic annotation (unreviewed entries).

Sub-pathway: L-kynurenine from L-tryptophan
Step 1 of 2: tryptophan 2,3-dioxygenase (EC 1.13.11.11). Genes: kynA (FHX34_10637, A0A561VI91), kynA (FHX34_104899, A0A561VSJ9)
  L-tryptophan + O2 = N-formyl-L-kynurenine [RHEA:24536]
